Tricarboxylic acid cycle in Kroppenstedtia pulmonis

Class: Carbohydrate metabolism. Proteins placed by automatic annotation (unreviewed entries).

Sub-pathway: isocitrate from oxaloacetate
Step 1 of 2: citrate synthase (unknown stereospecificity) (EC 2.3.3.16); citrate (Si)-synthase (EC 2.3.3.1). Genes: GXN76_12430 (A0A7D3Y1C6), GXN76_05350 (A0A7D4CV39)
  oxaloacetate + acetyl-CoA + H2O = citrate + CoA + H(+) [RHEA:16845]
Step 2 of 2: aconitate hydratase (EC 4.2.1.3); 2-methylisocitrate dehydratase (EC 4.2.1.99). Genes: acnA (GXN76_03155, A0A7D3XP40)
  citrate = D-threo-isocitrate [RHEA:10336]
  (2S,3R)-3-hydroxybutane-1,2,3-tricarboxylate = 2-methyl-cis-aconitate + H2O [RHEA:17941]

Sub-pathway: succinate from succinyl-CoA (ligase route)
Step 1 of 1: succinate--CoA ligase (ADP-forming) (EC 6.2.1.5); succinate--CoA ligase (GDP-forming) (EC 6.2.1.4). Genes: sucC (GXN76_08890, A0A7D3XQW0), sucD (GXN76_08885, A0A7D3Y9Z8)
  succinate + ATP + CoA = succinyl-CoA + ADP + phosphate [RHEA:17661]
  GTP + succinate + CoA = succinyl-CoA + GDP + phosphate [RHEA:22120]
